Ubiquinone biosynthesis in Oxalobacter paraformigenes

Class: Cofactor biosynthesis. Proteins placed by automatic annotation (unreviewed entries).

Member: 4-hydroxybenzoate polyprenyltransferase (EC 2.5.1.39). Genes: ubiA (OFAG_01812, C3X623)
  all-trans-octaprenyl diphosphate + 4-hydroxybenzoate = 4-hydroxy-3-(all-trans-octaprenyl)benzoate + diphosphate [RHEA:27782]
Member: 2-methoxy-6-polyprenyl-1,4-benzoquinol methylase (EC 2.1.1.201); demethylmenaquinone methyltransferase (EC 2.1.1.163). Genes: ubiE (OFAG_01912, C3X6C3)
  a 2-methoxy-6-(all-trans-polyprenyl)benzene-1,4-diol + S-adenosyl-L-methionine = a 5-methoxy-2-methyl-3-(all-trans-polyprenyl)benzene-1,4-diol + S-adenosyl-L-homocysteine + H(+) [RHEA:28286]
  a 2-demethylmenaquinol + S-adenosyl-L-methionine = a menaquinol + S-adenosyl-L-homocysteine + H(+) [RHEA:42640]
Member: 3-demethylubiquinol 3-O-methyltransferase (EC 2.1.1.64); 2-polyprenyl-6-hydroxyphenol methylase (EC 2.1.1.222). Genes: ubiG (OFAG_02099, C3X752)
  a 3-demethylubiquinol + S-adenosyl-L-methionine = a ubiquinol + S-adenosyl-L-homocysteine + H(+) [RHEA:44380]
  a 3-(all-trans-polyprenyl)benzene-1,2-diol + S-adenosyl-L-methionine = a 2-methoxy-6-(all-trans-polyprenyl)phenol + S-adenosyl-L-homocysteine + H(+) [RHEA:31411]
Other members. Genes: ubiU (OFAG_00405, C3X216), ubiV (OFAG_00406, C3X217), ubiT (OFAG_00407, C3X218), ubiK (OFAG_01660, C3X5M1), OFAG_01914 (C3X6C5)
